Regulon: AA26G00370 targets
Species: Aethionema arabicum
Database: PlantRegMap
Method: promoter motif matches that lie in conserved elements or pass the FunTFBS conservation filter

Targets with a functional binding site (FunTFBS) (50):
AA10G00018, AA11G00091, AA11G00098, AA13G00019, AA166G00003, AA17G00021, AA17G00073, AA19G00347, AA21G00225, AA21G00417, AA23G00082, AA26G00172, AA26G00213, AA29G00072, AA29G00236, AA30G00142, AA31G00792, AA32G00100, AA32G00390, AA32G00541, AA37G00051, AA40G00448, AA40G00476, AA41G00020, AA43G00003,
AA44G00039, AA44G00231, AA44G00437, AA45G00004, AA45G00033, AA4G00156, AA53G00004, AA53G00038, AA53G00718, AA53G00719, AA53G01329, AA54G00190, AA61G00251, AA61G00252, AA61G00447, AA61G00668, AA65G00051, AA6G00270, AA74G00031, AA87G00009, AA87G00292, AA88G00009, AA8G00090, AA8G00327, AA93G00175

Targets with a motif in a conserved element (998):
AA100G00008, AA101G00004, AA101G00010, AA1029G00001, AA102G00049, AA102G00056, AA102G00062, AA102G00071, AA102G00106, AA102G00121, AA102G00228, AA102G00274, AA102G00276, AA1035G00001, AA1036G00004, AA105G00022, AA105G00023, AA105G00025, AA105G00036, AA105G00038, AA109G00007, AA10G00025, AA10G00039, AA10G00047, AA10G00063,
AA10G00083, AA10G00136, AA10G00142, AA10G00153, AA10G00155, AA10G00167, AA10G00168, AA10G00208, AA10G00211, AA10G00246, AA10G00290, AA10G00291, AA10G00328, AA10G00337, AA10G00342, AA10G00343, AA10G00359, AA10G00368, AA10G00372, AA10G00403, AA10G00408, AA10G00447, AA10G00462, AA10G00470, AA10G00473,
AA10G00483, AA112G00003, AA114G00009, AA118G00008, AA118G00043, AA118G00055, AA118G00074, AA11G00004, AA11G00036, AA11G00044, AA11G00046, AA11G00077, AA11G00092, AA123G00013, AA123G00026, AA123G00055, AA123G00061, AA123G00077, AA123G00098, AA123G00112, AA123G00158, AA123G00173, AA127G00006, AA12G00001, AA12G00012,
AA12G00063, AA12G00075, AA12G00148, AA12G00162, AA12G00173, AA131G00008, AA137G00003, AA13G00034, AA13G00045, AA13G00046, AA13G00055, AA13G00060, AA13G00068, AA13G00073, AA13G00091, AA13G00124, AA13G00131, AA13G00132, AA14G00007, AA14G00010, AA14G00012, AA150G00002, AA151G00009, AA154G00012, AA156G00001,
AA15G00022, AA15G00023, AA15G00131, AA15G00139, AA15G00147, AA15G00173, AA15G00256, AA15G00283, AA15G00293, AA15G00309, AA168G00008, AA168G00009, AA168G00039, AA16G00084, AA16G00085, AA16G00099, AA176G00005, AA17G00026, AA17G00042, AA17G00074, AA17G00095, AA17G00107, AA17G00126, AA182G00001, AA184G00003,
AA184G00004, AA18G00010, AA18G00030, AA18G00056, AA18G00075, AA18G00086, AA18G00144, AA18G00146, AA18G00162, AA18G00214, AA198G00003, AA198G00004, AA198G00024, AA19G00003, AA19G00033, AA19G00038, AA19G00079, AA19G00093, AA19G00116, AA19G00121, AA19G00124, AA19G00168, AA19G00169, AA19G00203, AA19G00211,
AA19G00227, AA19G00229, AA19G00272, AA19G00315, AA19G00317, AA19G00325, AA19G00333, AA19G00367, AA19G00371, AA1G00015, AA1G00085, AA1G00109, AA1G00110, AA1G00111, AA1G00112, AA1G00114, AA1G00142, AA20G00009, AA20G00072, AA20G00100, AA20G00127, AA20G00130, AA20G00134, AA216G00006, AA21G00021,
AA21G00041, AA21G00057, AA21G00098, AA21G00100, AA21G00123, AA21G00146, AA21G00205, AA21G00246, AA21G00280, AA21G00290, AA21G00295, AA21G00319, AA21G00347, AA21G00427, AA21G00475, AA21G00476, AA21G00482, AA21G00483, AA21G00560, AA21G00562, AA21G00569, AA228G00018, AA22G00003, AA22G00023, AA22G00076,
AA22G00112, AA231G00010, AA23G00014, AA23G00034, AA23G00049, AA23G00063, AA23G00098, AA24G00001, AA24G00047, AA255G00004, AA255G00008, AA25G00035, AA25G00040, AA25G00162, AA260G00004, AA263G00008, AA26G00007, AA26G00028, AA26G00040, AA26G00052, AA26G00092, AA26G00104, AA26G00130, AA26G00131, AA26G00150,
AA26G00161, AA26G00165, AA26G00249, AA26G00258, AA26G00259, AA26G00262, AA26G00318, AA26G00378, AA26G00394, AA26G00410, AA26G00438, AA26G00472, AA26G00477, AA26G00479, AA26G00502, AA26G00508, AA26G00509, AA26G00511, AA26G00523, AA26G00527, AA26G00537, AA26G00568, AA26G00575, AA26G00584, AA26G00595,
AA26G00596, AA26G00604, AA26G00605, AA26G00619, AA26G00656, AA26G00663, AA26G00664, AA26G00665, AA26G00666, AA26G00675, AA26G00744, AA26G00756, AA26G00771, AA26G00780, AA26G00785, AA26G00788, AA26G00789, AA26G00805, AA271G00008, AA273G00001, AA27G00026, AA27G00036, AA27G00042, AA27G00198, AA288G00002,
AA295G00001, AA296G00005, AA29G00042, AA29G00081, AA29G00086, AA29G00099, AA29G00100, AA29G00102, AA29G00108, AA29G00114, AA29G00139, AA29G00156, AA29G00170, AA29G00204, AA29G00213, AA29G00214, AA29G00216, AA29G00258, AA29G00280, AA29G00281, AA29G00313, AA29G00319, AA2G00016, AA2G00035, AA2G00087,
AA2G00102, AA2G00109, AA2G00150, AA2G00188, AA2G00215, AA2G00218, AA2G00221, AA2G00229, AA30G00035, AA30G00072, AA30G00076, AA30G00077, AA30G00083, AA30G00123, AA30G00147, AA30G00155, AA30G00175, AA30G00177, AA30G00182, AA30G00187, AA30G00224, AA30G00278, AA30G00285, AA30G00299, AA30G00307,
AA30G00347, AA30G00365, AA312G00001, AA314G00003, AA31G00019, AA31G00041, AA31G00048, AA31G00069, AA31G00072, AA31G00095, AA31G00097, AA31G00098, AA31G00101, AA31G00106, AA31G00116, AA31G00164, AA31G00179, AA31G00183, AA31G00215, AA31G00216, AA31G00231, AA31G00233, AA31G00281, AA31G00282, AA31G00289,
AA31G00290, AA31G00299, AA31G00305, AA31G00338, AA31G00341, AA31G00346, AA31G00368, AA31G00372, AA31G00379, AA31G00389, AA31G00392, AA31G00407, AA31G00421, AA31G00431, AA31G00433, AA31G00436, AA31G00437, AA31G00456, AA31G00462, AA31G00463, AA31G00539, AA31G00550, AA31G00551, AA31G00603, AA31G00615,
AA31G00640, AA31G00645, AA31G00659, AA31G00663, AA31G00664, AA31G00730, AA31G00739, AA31G00740, AA31G00756, AA31G00764, AA31G00765, AA31G00779, AA31G00816, AA31G00846, AA31G00853, AA31G00860, AA31G00862, AA31G00877, AA321G00003, AA326G00006, AA32G00029, AA32G00062, AA32G00063, AA32G00064, AA32G00065,
AA32G00066, AA32G00067, AA32G00068, AA32G00069, AA32G00070, AA32G00071, AA32G00072, AA32G00076, AA32G00099, AA32G00101, AA32G00113, AA32G00187, AA32G00214, AA32G00215, AA32G00236, AA32G00238, AA32G00245, AA32G00248, AA32G00265, AA32G00288, AA32G00316, AA32G00345, AA32G00358, AA32G00368, AA32G00379,
AA32G00392, AA32G00414, AA32G00485, AA32G00496, AA32G00504, AA32G00519, AA32G00537, AA32G00603, AA32G00606, AA32G00611, AA32G00615, AA32G00723, AA32G00733, AA32G00740, AA32G00741, AA32G00760, AA32G00761, AA32G00762, AA32G00763, AA32G00785, AA32G00814, AA32G00815, AA32G00816, AA32G00817, AA32G00818,
AA32G00819, AA32G00820, AA32G00821, AA32G00822, AA32G00823, AA32G00834, AA32G00860, AA32G00867, AA32G00904, AA32G00927, AA32G00942, AA32G00959, AA32G00975, AA32G00991, AA32G01017, AA32G01026, AA32G01062, AA32G01077, AA32G01086, AA32G01090, AA32G01123, AA32G01136, AA32G01137, AA32G01168, AA32G01180,
AA32G01185, AA32G01191, AA32G01192, AA32G01230, AA32G01232, AA334G00001, AA33G00034, AA33G00058, AA33G00066, AA33G00087, AA33G00127, AA33G00128, AA33G00129, AA33G00136, AA33G00137, AA33G00142, AA33G00181, AA33G00185, AA33G00195, AA33G00224, AA33G00235, AA33G00242, AA33G00249, AA33G00250, AA33G00311,
AA33G00324, AA34G00038, AA34G00049, AA35G00005, AA35G00013, AA35G00015, AA35G00045, AA35G00048, AA35G00049, AA35G00060, AA35G00076, AA36G00029, AA36G00061, AA37G00029, AA37G00044, AA37G00053, AA37G00091, AA37G00092, AA37G00098, AA37G00145, AA37G00178, AA380G00001, AA38G00059, AA38G00075, AA38G00095,
AA38G00096, AA394G00010, AA394G00011, AA39G00102, AA39G00132, AA39G00147, AA39G00159, AA39G00189, AA39G00198, AA39G00199, AA39G00251, AA39G00253, AA39G00269, AA39G00295, AA39G00329, AA39G00336, AA39G00367, AA39G00368, AA39G00379, AA39G00441, AA39G00481, AA39G00500, AA39G00550, AA39G00627, AA39G00628,
AA39G00644, AA39G00658, AA39G00668, AA39G00669, AA39G00695, AA39G00713, AA39G00764, AA39G00765, AA39G00769, AA39G00780, AA39G00786, AA39G00787, AA39G00795, AA3G00027, AA3G00082, AA3G00085, AA3G00107, AA3G00111, AA3G00159, AA3G00180, AA3G00196, AA3G00258, AA3G00282, AA40G00040, AA40G00044,
AA40G00055, AA40G00085, AA40G00086, AA40G00129, AA40G00155, AA40G00207, AA40G00212, AA40G00216, AA40G00218, AA40G00251, AA40G00289, AA40G00292, AA40G00340, AA40G00341, AA40G00366, AA40G00375, AA40G00414, AA40G00433, AA40G00472, AA40G00475, AA40G00482, AA40G00486, AA40G00491, AA40G00495, AA40G00532,
AA40G00617, AA40G00618, AA40G00652, AA41G00005, AA41G00006, AA41G00023, AA428G00003, AA43G00001, AA43G00002, AA44G00025, AA44G00057, AA44G00058, AA44G00136, AA44G00151, AA44G00152, AA44G00180, AA44G00182, AA44G00198, AA44G00223, AA44G00234, AA44G00252, AA44G00259, AA44G00275, AA44G00299, AA44G00302,
AA44G00337, AA44G00380, AA44G00435, AA44G00449, AA44G00477, AA44G00565, AA44G00578, AA44G00594, AA44G00622, AA44G00628, AA44G00629, AA44G00701, AA44G00718, AA44G00719, AA44G00727, AA44G00728, AA455G00001, AA46G00002, AA46G00051, AA46G00056, AA46G00058, AA46G00117, AA46G00125, AA46G00130, AA46G00145,
AA48G00019, AA4G00002, AA4G00003, AA4G00038, AA4G00063, AA4G00077, AA4G00078, AA4G00098, AA4G00118, AA4G00135, AA4G00142, AA4G00143, AA4G00155, AA4G00158, AA4G00160, AA4G00174, AA4G00177, AA4G00181, AA4G00211, AA4G00248, AA4G00263, AA4G00265, AA4G00269, AA4G00282, AA4G00284,
AA4G00296, AA4G00315, AA4G00325, AA50G00024, AA52G00039, AA534G00001, AA53G00005, AA53G00043, AA53G00208, AA53G00224, AA53G00231, AA53G00315, AA53G00316, AA53G00360, AA53G00361, AA53G00424, AA53G00428, AA53G00429, AA53G00459, AA53G00519, AA53G00525, AA53G00541, AA53G00560, AA53G00570, AA53G00572,
AA53G00608, AA53G00622, AA53G00624, AA53G00625, AA53G00630, AA53G00654, AA53G00657, AA53G00686, AA53G00692, AA53G00696, AA53G00704, AA53G00705, AA53G00734, AA53G00735, AA53G00747, AA53G00773, AA53G00782, AA53G00783, AA53G00828, AA53G00855, AA53G00857, AA53G00863, AA53G00870, AA53G00871, AA53G00874,
AA53G00876, AA53G00877, AA53G00922, AA53G00933, AA53G01030, AA53G01057, AA53G01060, AA53G01123, AA53G01175, AA53G01209, AA53G01279, AA53G01280, AA53G01335, AA53G01336, AA53G01403, AA53G01406, AA53G01412, AA54G00043, AA54G00045, AA54G00063, AA54G00071, AA54G00085, AA54G00106, AA54G00171, AA54G00182,
AA54G00195, AA54G00243, AA54G00274, AA54G00312, AA54G00342, AA54G00353, AA54G00422, AA558G00001, AA55G00047, AA55G00067, AA56G00004, AA56G00038, AA570G00002, AA57G00025, AA57G00026, AA57G00175, AA57G00178, AA57G00213, AA57G00219, AA57G00243, AA57G00244, AA57G00248, AA57G00249, AA57G00284, AA57G00298,
AA57G00308, AA57G00351, AA57G00382, AA57G00392, AA57G00432, AA57G00434, AA586G00001, AA5G00039, AA5G00051, AA5G00052, AA5G00058, AA5G00092, AA5G00124, AA5G00156, AA5G00168, AA5G00181, AA5G00208, AA5G00238, AA5G00239, AA5G00243, AA5G00251, AA60G00022, AA60G00023, AA60G00032, AA60G00050,
AA60G00051, AA60G00079, AA60G00082, AA60G00098, AA60G00117, AA60G00119, AA60G00121, AA60G00148, AA60G00174, AA60G00175, AA60G00177, AA60G00185, AA60G00203, AA60G00209, AA60G00238, AA60G00287, AA60G00291, AA61G00018, AA61G00019, AA61G00045, AA61G00066, AA61G00067, AA61G00085, AA61G00086, AA61G00123,
AA61G00136, AA61G00152, AA61G00227, AA61G00248, AA61G00286, AA61G00291, AA61G00334, AA61G00352, AA61G00490, AA61G00499, AA61G00522, AA61G00560, AA61G00565, AA61G00580, AA61G00596, AA61G00609, AA61G00610, AA61G00615, AA61G00661, AA61G00689, AA62G00022, AA62G00025, AA62G00026, AA62G00027, AA62G00028,
AA62G00029, AA62G00030, AA62G00031, AA62G00032, AA62G00033, AA62G00034, AA62G00035, AA62G00036, AA63G00003, AA63G00029, AA63G00033, AA63G00044, AA63G00046, AA64G00008, AA65G00017, AA65G00019, AA65G00028, AA65G00061, AA65G00083, AA65G00100, AA65G00152, AA65G00155, AA65G00159, AA65G00183, AA65G00198,
AA65G00204, AA65G00253, AA65G00260, AA65G00277, AA65G00282, AA65G00295, AA65G00296, AA65G00325, AA65G00371, AA679G00001, AA67G00004, AA67G00009, AA68G00025, AA693G00002, AA6G00060, AA6G00094, AA6G00095, AA6G00129, AA6G00233, AA6G00253, AA6G00255, AA6G00308, AA6G00320, AA6G00334, AA70G00004,
AA70G00030, AA71G00015, AA72G00018, AA734G00001, AA74G00002, AA74G00007, AA74G00013, AA74G00020, AA75G00002, AA75G00037, AA75G00048, AA77G00023, AA77G00037, AA79G00010, AA79G00014, AA79G00043, AA79G00044, AA79G00049, AA7G00005, AA7G00014, AA7G00018, AA7G00039, AA7G00061, AA7G00067, AA7G00084,
AA7G00102, AA7G00115, AA7G00120, AA7G00144, AA80G00004, AA80G00011, AA80G00018, AA81G00016, AA81G00031, AA81G00051, AA81G00064, AA83G00008, AA87G00006, AA87G00089, AA87G00091, AA87G00098, AA87G00099, AA87G00127, AA87G00134, AA87G00225, AA87G00226, AA87G00229, AA87G00258, AA87G00374, AA89G00020,
AA89G00022, AA89G00032, AA8G00006, AA8G00008, AA8G00010, AA8G00038, AA8G00067, AA8G00088, AA8G00093, AA8G00135, AA8G00177, AA8G00192, AA8G00218, AA8G00230, AA8G00231, AA8G00234, AA8G00257, AA8G00258, AA8G00259, AA8G00280, AA8G00365, AA90G00033, AA91G00011, AA93G00012, AA93G00030,
AA93G00057, AA93G00085, AA93G00134, AA93G00165, AA93G00205, AA93G00236, AA96G00032, AA96G00059, AA96G00077, AA96G00090, AA96G00093, AA96G00120, AA96G00130, AA97G00025, AA97G00036, AA99G00009, AA99G00016, AA9G00010, AA9G00064, AA9G00085, AA9G00087, AA9G00123, AA9G00205
